Menaquinone biosynthesis in Sediminibacterium ginsengisoli

Class: Quinol/quinone metabolism. Proteins placed by automatic annotation (unreviewed entries).

Sub-pathway: menaquinol from 1,4-dihydroxy-2-naphthoate
Step 2 of 2: demethylmenaquinone methyltransferase (EC 2.1.1.163). Genes: menG (SAMN04488132_104221, A0A1T4NFQ8)
  a 2-demethylmenaquinol + S-adenosyl-L-methionine = a menaquinol + S-adenosyl-L-homocysteine + H(+) [RHEA:42640]

Not placed at a step:
Member: futalosine hydrolase (EC 3.2.2.26). Genes: mqnB (SAMN04488132_10418, A0A1T4MZW4)
  futalosine + H2O = dehypoxanthine futalosine + hypoxanthine [RHEA:25904]
Member: aminodeoxyfutalosine synthase (EC 2.5.1.120). Genes: mqnE (SAMN04488132_10656, A0A1T4PKB7)
  3-[(1-carboxyvinyl)-oxy]benzoate + S-adenosyl-L-methionine + H2O = 6-amino-6-deoxyfutalosine + hydrogencarbonate + L-methionine + H(+) [RHEA:33075]
Member: 5,8-dihydroxy-2-naphthoate synthase (EC 4.1.99.29). Genes: mqnD (SAMN04488132_10419, A0A1T4N017)
  cyclic dehypoxanthinylfutalosinate = 1,4-dihydroxy-6-naphthoate + dihydroxyacetone [RHEA:33087]
Member: chorismate dehydratase (EC 4.2.1.151). Genes: mqnA (SAMN04488132_102447, A0A1T4LDF2)
  chorismate = 3-[(1-carboxyvinyl)-oxy]benzoate + H2O [RHEA:40051]
